# Grid1
Organism: Mus musculus (translated from human by orthology)
Evidence: text mining, prediction, high-throughput screens or automatic expansion of pathway diagrams; not curated as such by hand
Identifier: Q61627
Protein name: Glutamate receptor ionotropic, delta-1

Text-mined or predicted regulation:
Transcription factors without a cited paper, each regulates transcription of Grid1: Cebpa, E2f1, E2f4, Egr1, Esr1, Ets1, Fos, Foxa1, Foxp1, Gata2, Gata3, Hnf4a, Prdm14, Sox2, Stat1, Tfap2c [PAZAR, DoRothEA confidence D]; Ctcf [PAZAR, ReMap, DoRothEA confidence B]; E2f6, Mbd2 [ReMap, DoRothEA confidence D]